Haecon_GEMv03_fromWorm (haecon-GEM): Bile acid biosynthesis (part 2 of 2)
Organism: Haemonchus contortus
197 reactions and 53 genes.

90. MAR01815, EC 1.14.13.67
   5beta-cholestane-3alpha,7alpha,12alpha,25-tetrol + H+ + NADPH + O2 → 5beta-cholestane-3alpha,7alpha,12alpha,23,25-pentol + H2O + NADP+  (endoplasmic reticulum)
   Genes: V3C99_014759 or V3C99_014761
   Evidence: PMID 10706592, 11454857, 9931427

91. MAR01817, EC 1.14.13.67
   5beta-cholestane-3alpha,7alpha,12alpha,25-tetrol + H+ + NADPH + O2 → 5beta-cholestane-3alpha,7alpha,12alpha,24r,25-pentol + H2O + NADP+  (endoplasmic reticulum)
   Genes: V3C99_014759 or V3C99_014761
   Evidence: PMID 11454857, 9931427, 10706592

92. MAR01819, EC 1.14.13.67
   5beta-cholestane-3alpha,7alpha,12alpha,25-tetrol + H+ + NADPH + O2 → 5beta-cholestane-3alpha,7alpha,12alpha,25,27-pentol + H2O + NADP+  (endoplasmic reticulum)
   Genes: V3C99_014759 or V3C99_014761
   Evidence: PMID 11454857, 9931427, 10706592

93. Glycodeoxycholate amidohydrolase, EC 3.5.1.24
   3alpha,12alpha-dihydroxy-5beta-cholanate + glycine + H+ ⇌ glycodeoxycholate + H2O  (cytosol)

94. Glycodeoxycholic acid sulfotransferase, EC 2.8.2.14
   glycodeoxycholate + PAPS → H+ + PAP + Glycodeoxycholic acid 3-sulfate  (cytosol)
   Genes: V3C99_016452
   Evidence: PMID 16949895, 19131563, 25210150

95. lithocholate,[reduced NADPH---hemoprotein reductase]:oxygen oxidoreductase (6alpha-hydroxylating), EC 1.14.13.97
   2 H+ + lithocholate + NADPH + O2 → H2O + hyodeoxycholate + NADP+  (cytosol)
   Genes: V3C99_014759 or V3C99_014761

96. UDP-Glucuronosyltransferase (UGT) cytosolic (hyodeoxycholic acid), EC 2.4.1.17
   hyodeoxycholate + UDP-glucuronate → H+ + UDP + Hyodeoxycholic acid-24glucuronide, HDCA-24G  (cytosol)
   Genes: V3C99_007540
   Evidence: PMID 10529008, 8244999, 21995321, 23756265

97. UDP-Glucuronosyltransferase (UGT) cytosolic (hyodeoxycholic acid), EC 2.4.1.17
   hyodeoxycholate + UDP-glucuronate → H+ + UDP + Hyodeoxycholic acid-6glucuronide, HDCA-6G  (cytosol)
   Genes: V3C99_007540
   Evidence: PMID 10529008, 8244999, 23756265

98. MAR10121, EC 6.2.1.7
   ATP + CoA + hyodeoxycholate → AMP + H+ + PPi + hyodeoxycholoyl-CoA  (cytosol)

99. MAR10122
   H2O + hyodeoxycholoyl-CoA → CoA + hyodeoxycholate  (cytosol)

100. MAR10123
   taurine + hyodeoxycholoyl-CoA → CoA + H+ + tauro-hyodeoxycholic acid  (cytosol)

101. MAR10124
   glycine + hyodeoxycholoyl-CoA → CoA + H+ + glycohyodeoxycholic acid  (cytosol)

102. MAR01846, EC 2.8.2.14
   glycolithocholate + PAPS → H+ + PAP + sulfoglycolithocholate  (cytosol)
   Genes: V3C99_016452

103. L-Cysteine:oxygen oxidoreductase, EC 1.13.11.20
   cysteine + O2 → 3-sulfinoalanine + 2 H+  (cytosol)
   Genes: V3C99_012636
   Evidence: PMID 7524679

104. 3-sulfino-L-alanine carboxy-lyase, EC 4.1.1.15, 4.1.1.29
   3-sulfinoalanine + 2 H+ → CO2 + hypotaurine  (cytosol)
   Genes: V3C99_002357
   Evidence: PMID 1516767, 6128735, 6956856

105. MAR08759
   2 hypotaurine + O2 → 2 taurine  (cytosol) Closed in the default model.

106. hypotaurine:NAD+ oxidoreductase, EC 1.8.1.3
   H+ + NADH + taurine → H2O + hypotaurine + NAD+  (cytosol)
   Evidence: PMID 13979247, 16680556, 7295801 Closed in the default model.

107. MAR10093
   taurine + alpha-muricholoyl-CoA → CoA + H+ + tauro-alpha-muricholic acid  (cytosol)
   Evidence: PMID 12810727, 6884990

108. MAR10096
   taurine + beta-muricholoyl-CoA → CoA + H+ + tauro-beta-muricholic acid  (cytosol)
   Evidence: PMID 12810727, 6884990

109. MAR10099
   taurine + omega-muricholoyl-CoA → CoA + H+ + tauro-omega-muricholic acid  (cytosol)
   Evidence: PMID 12810727, 6884990

110. MAR10107
   taurine + hyocholoyl-CoA → CoA + H+ + taurohyocholic acid  (cytosol)
   Evidence: PMID 12810727, 6884990

111. MAR10113
   taurine + dehydrocholoyl-CoA → CoA + H+ + taurodehydrocholic acid  (cytosol)
   Evidence: PMID 12810727, 6884990

112. MAR10130
   taurine + ursodeoxycholoyl-CoA → CoA + tauroursodeoxycholate  (cytosol)

113. Transport of Bile Acid, Tauroursodeoxycholate, Active Transport
   ATP [cytosol] + H2O [cytosol] + tauroursodeoxycholate [cytosol] → ADP [cytosol] + H+ [cytosol] + Pi [cytosol] + tauroursodeoxycholate [extracellular]
   Genes: V3C99_010198 or V3C99_017265 or V3C99_019165
   Evidence: PMID 19498215

114. Tauroursodeoxycholic acid sulfotransferase, EC 2.8.2.14
   PAPS + tauroursodeoxycholate → H+ + PAP + Tauroursodeoxycholic acid 3-sulfate  (cytosol)
   Genes: V3C99_016452
   Evidence: PMID 16949895, 19131563, 25210150

115. MAR08063
   2 3-sulfinoalanine + 2 H+ + O2 → 2 L-cysteate  (cytosol)

116. 3-sulfo-L-alanine carboxy-lyase (taurine-forming), EC 4.1.1.15, 4.1.1.29
   H+ + L-cysteate → CO2 + taurine  (cytosol)
   Genes: V3C99_002357

117. Cysteamine:oxygen oxidoreductase, EC 1.13.11.19
   cysteamine + O2 → H+ + hypotaurine  (cytosol)
   Genes: V3C99_016260
   Evidence: PMID 17153586, 17581819, 3657558

118. MAR08064
   2 3-sulfinoalanine + 2 H+ + O2 → 2 L-cysteate  (mitochondria)

119. Alpha-Methylacyl Coenzyme A Racemase (Reductase), EC 5.1.99.4
   25(R)DHCA-CoA + 0.5 O2 → 3alpha,7alpha-dihydroxy-5beta-cholest-24-enoyl-CoA + H2O  (peroxisome)
   Genes: V3C99_007607

120. Alpha-Methylacyl Coenzyme A Racemase (Reductase), EC 5.1.99.4
   25(R)DHCA-CoA + 0.5 O2 → H2O + 3alpha,7alpha-dihydroxy-5beta-cholest-24-enoyl-CoA  (endoplasmic reticulum)
   Genes: V3C99_007607

121. Alpha-Methylacyl Coenzyme A Racemase, EC 5.1.99.4
   25(R)THCA-CoA → 25(S)THCA-CoA  (endoplasmic reticulum)
   Genes: V3C99_007607

122. Steroid Delta-Isomerase, EC 5.3.3.1
   NAD+ + 7alpha-hydroxycholesterol ⇌ 7alpha-hydroxycholest-4-en-3-one + H+ + NADH  (cytosol)
   Evidence: PMID 10599696, 11067870, 11454857, 1401999

123. 7alpha-Hydroxy-5beta-cholestan-3-one:NADP+ delta4-oxidoreductase, EC 1.3.1.3, 1.3.99.6
   7alpha-hydroxycholest-4-en-3-one + H+ + NADPH → 7alpha-hydroxy-5beta-cholestan-3-one + NADP+  (cytosol)
   Genes: V3C99_000626
   Evidence: PMID 7508385

124. 3alpha,7alpha-Dihydroxy-5beta-cholestane:NADP+ oxidoreductase (B-specific), EC 1.1.1.213, 1.1.1.50
   7alpha-hydroxy-5beta-cholestan-3-one + H+ + NADPH → 5beta-cholestane-3alpha,7alpha-diol + NADP+  (cytosol)
   Genes: V3C99_000626
   Evidence: PMID 1554355, 1591235, 3459552

125. MAR01681, EC 1.14.13.15
   5beta-cholestane-3alpha,7alpha-diol + H+ + NADPH + O2 → 5beta-cholestane-3alpha,7alpha,26-triol + H2O + NADP+  (cytosol)
   Genes: V3C99_012602
   Evidence: PMID 1708392, 2019602, 9660774

126. MAR02935, EC 1.1.1.1
   5beta-cholestane-3alpha,7alpha-diol + H+ + NADPH + O2 → H2O + NADP+ + 5beta-cholestane-3alpha,7alpha,27-triol  (cytosol)
   Evidence: PMID 11454857

127. MAR02883, EC 1.5.3.11
   NAD+ + 5beta-cholestane-3alpha,7alpha,27-triol ⇌ 3alpha,7alpha-dihydroxy-5beta-cholestan-26-al + H+ + NADH  (cytosol)
   Evidence: PMID 9660774

128. 3alpha,7alpha-Dihydroxy-5beta-cholestan-26-al:NAD+ oxidoreductase, EC 1.2.1.3
   3alpha,7alpha-dihydroxy-5beta-cholestan-26-al + H2O + NAD+ ⇌ 3alpha,7alpha-dihydroxy-5beta-cholestanate + 2 H+ + NADH  (cytosol)
   Genes: V3C99_000187 or V3C99_001712 or V3C99_013685 or V3C99_013686 or V3C99_016653
   Evidence: PMID 11182138, 8155713, 9538213

129. MAR02889, EC 5.3.3.8
   3alpha,7alpha-dihydroxy-5beta-cholestan-26-al + H2O + NADP+ ⇌ 3alpha,7alpha-dihydroxy-5beta-cholestanate + 2 H+ + NADPH  (cytosol)
   Evidence: PMID 9660774

130. 3alpha,7alpha-Dihydroxy-5beta-cholestane:NAD+ oxidoreductase (B-specific), EC 1.1.1.50
   7alpha-hydroxy-5beta-cholestan-3-one + H+ + NADH → 5beta-cholestane-3alpha,7alpha-diol + NAD+  (cytosol)
   Genes: V3C99_000626
   Evidence: PMID 1554355, 1591235, 3459552

131. 3Alpha-Hydroxysteroid 3-Dehydrogenase (Si-Specific), EC 1.1.1.50
   5beta-cholestane-3alpha,7alpha-diol + 2 NADP+ ⇌ 2 H+ + 2 NADPH + 7alpha-hydroxycholest-4-en-3-one  (mitochondria)
   Evidence: PMID 11454857

132. MAR03259, EC 3.5.1.14
   26-hydroxycholesterol + NAD+ ⇌ H+ + NADH + 7alpha-hydroxycholest-4-en-3-one  (mitochondria)

133. MAR02936, EC 5.3.3.1
   26-hydroxycholesterol + NADP+ ⇌ H+ + NADPH + 3beta-hydroxy-5-cholestenal  (cytosol)
   Evidence: PMID 9660774

134. MAR02939, EC 1.14.13.67
   H2O + NADP+ + 3beta-hydroxy-5-cholestenal ⇌ 2 H+ + NADPH + 3beta-hydroxy-5-cholestene-27-oate  (cytosol)
   Evidence: PMID 9660774

135. MAR02937
   H+ + NADPH + O2 + 3beta-hydroxy-5-cholestene-27-oate → H2O + NADP+ + 3beta,7alpha-dihydroxy-5-cholestenoate  (cytosol)
   Evidence: PMID 9660774

136. Propionyl Coenzyme A C2-Trimethyltridecanoyltransferase, EC 2.3.1.154
   25(R)DHCA-CoA + CoA + O2 → chenodeoxycholoyl-CoA + H2O + propanoyl-CoA  (cytosol)
   Evidence: PMID 10706581

137. chenodeoxycholoyl-CoA hydrolase, EC 3.1.2.2
   chenodeoxycholoyl-CoA + H2O → chenodiol + CoA + H+  (cytosol)
   Genes: V3C99_017659
   Evidence: PMID 11673457, 11454857, 10944470, 10817395

138. MAR01729, EC 2.8.2.14
   chenodiol + PAPS → H+ + PAP + sulfochenodeoxycholate  (cytosol)
   Genes: V3C99_016452
   Evidence: PMID 19131563, 16949895

139. MAR01730, EC 3.1.6.2
   H2O + sulfochenodeoxycholate → chenodiol + H+ + sulfate  (cytosol)
   Genes: V3C99_011419 or V3C99_014604 or V3C99_014609
   Evidence: PMID 1606923, 10049998

140. Formation of 7-Ketolithocholate
   chenodiol + H+ + NADPH + O2 → 2 H2O + NADP+ + 7-Ketolithocholate  (cytosol)
   Evidence: PMID 11344576, 6631218

141. Formation of Ursodeoxycholate
   H+ + NADPH + 7-Ketolithocholate → NADP+ + ursodeoxycholate  (cytosol)
   Evidence: PMID 11344576, 6631218

142. Formation of Ursodeoxycholyl Coa
   ATP + CoA + ursodeoxycholate → AMP + PPi + Ursodeoxycholyl Coenzyme A  (cytosol)
   Evidence: PMID 11344576, 6631218

143. Ursodeoxycholic acid sulfotransferase, EC 2.8.2.14
   PAPS + ursodeoxycholate → H+ + PAP + Ursodeoxycholic acid 3-sulfate  (cytosol)
   Genes: V3C99_016452
   Evidence: PMID 16949895, 19131563, 25210150

144. MAR10128
   ATP + CoA + ursodeoxycholate → AMP + PPi + ursodeoxycholoyl-CoA  (cytosol)

145. MAR10129
   H2O + ursodeoxycholoyl-CoA → CoA + H+ + ursodeoxycholate  (cytosol)

146. MAR10131
   glycine + ursodeoxycholoyl-CoA → CoA + glycoursodeoxycholate  (cytosol)

147. Transport of Bile Acid, Glycoursodeoxycholate, Active Transport
   ATP [cytosol] + glycoursodeoxycholate [cytosol] + H2O [cytosol] → ADP [cytosol] + glycoursodeoxycholate [extracellular] + H+ [cytosol] + Pi [cytosol]
   Genes: V3C99_010198 or V3C99_017265 or V3C99_019165
   Evidence: PMID 19498215

148. Glycoursodeoxycholic acid sulfotransferase, EC 2.8.2.14
   glycoursodeoxycholate + PAPS → H+ + PAP + Glycoursodeoxycholic acid 3-sulfate  (cytosol)
   Genes: V3C99_016452
   Evidence: PMID 16949895, 19131563, 25210150

149. 3-dehydro-chenodehydroxycholic acid formation, EC 1.14.13.97
   chenodiol + H+ + NADPH + O2 → 2 H2O + NADP+ + 3-Dehydrochenodeoxychollyc acid; 7oxo-3alpha-hydroxy-5beta-cholan-24-oic acid  (cytosol)
   Genes: V3C99_014759 or V3C99_014761
   Evidence: PMID 15708356, 17263554

150. UDP-Glucuronosyltransferase (UGT) cytosolic (chenodeoxycholic acid), EC 2.4.1.17
   chenodiol + UDP-glucuronate → UDP + Chenodeoxycholic acid-24glucuronide, CDCA-24G  (cytosol)
   Genes: V3C99_007540
   Evidence: PMID 17058234, 23756265, 25210150

151. UDP-Glucuronosyltransferase (UGT) cytosolic (chenodeoxycholic acid), EC 2.4.1.17
   chenodiol + UDP-glucuronate → UDP + Chenodeoxycholic acid-3glucuronide, CDCA-3G  (cytosol)
   Genes: V3C99_007540
   Evidence: PMID 17058234, 23756265, 25210150, 16749861, 10529008

152. Chenodeoxycholic acid 6alpha-hydroxylase, EC 1.14.13.97
   chenodiol + H+ + NADPH + O2 → H2O + NADP+ + Hyocholic acid; gamma-Muricholate  (cytosol)
   Genes: V3C99_014759 or V3C99_014761
   Evidence: PMID 10216279, 17263554

153. UDP-Glucuronosyltransferase (UGT) cytosolic (hyocholic acid), EC 2.4.1.17
   UDP-glucuronate + Hyocholic acid; gamma-Muricholate → UDP + Hyocholic acid-24glucuronide, HCA-24G  (cytosol)
   Genes: V3C99_007540
   Evidence: PMID 10529008, 8244999, 21995321, 23756265

154. UDP-Glucuronosyltransferase (UGT) cytosolic (hyocholic acid), EC 2.4.1.17
   UDP-glucuronate + Hyocholic acid; gamma-Muricholate → UDP + Hyocholic acid-6glucuronide, HCA-6G  (cytosol)
   Genes: V3C99_007540
   Evidence: PMID 10529008, 8244999, 23756265

155. Propionyl Coenzyme A C2-Trimethyltridecanoyltransferase, EC 2.3.1.154
   CoA + O2 + 25(R)DHCA-CoA ⇌ H2O + propanoyl-CoA + chenodeoxycholoyl-CoA  (mitochondria)
   Genes: V3C99_013429
   Evidence: PMID 10706581

156. MAR03799, EC 3.1.2.2
   H2O + propanoyl-CoA → CoA + H+ + propanoate  (mitochondria)
   Genes: V3C99_017659
   Evidence: PMID 11013297

157. Propionyl Coenzyme A C2-Trimethyltridecanoyltransferase, EC 2.3.1.154
   25(R)DHCA-CoA + CoA + O2 → chenodeoxycholoyl-CoA + H2O + propanoyl-CoA  (peroxisome)
   Genes: V3C99_013429
   Evidence: PMID 10706581

158. MAR03217, EC 1.11.1.7
   NADP+ + 5beta-cholestane-3alpha,7alpha,12alpha,24s,25-pentol ⇌ H+ + NADPH + 3alpha,7alpha,12alpha,25-tetrahydroxy-5beta-cholestane-24-one  (cytosol)
   Evidence: PMID 10706592, 9931427

159. Aldehyde Dehydrogenase (NAD+), EC 1.2.1.3
   3alpha,7alpha,12alpha-trihydroxy-5beta-cholestanate + 2 H+ + NADH ⇌ H2O + NAD+ + 3alpha,7alpha,12alpha-trihydroxy-5beta-cholestan-27-al  (endoplasmic reticulum)
   Genes: V3C99_016653
   Evidence: PMID 1591235

160. 3-dehydro-deoxycholic acid formation, EC 1.14.13.97
   3alpha,12alpha-dihydroxy-5beta-cholanate + H+ + NADPH + O2 → 2 H2O + NADP+ + 3-dehydro-Deoxycholate  (cytosol)
   Genes: V3C99_014759 or V3C99_014761
   Evidence: PMID 15708356, 17263554

161. 3-dehydro-lithocholic acid formation, EC 1.14.13.97
   H+ + lithocholate + NADPH + O2 → 2 H2O + NADP+ + 3-dehydro-Lithocholate  (cytosol)
   Genes: V3C99_014759 or V3C99_014761
   Evidence: PMID 15708356, 17263554

162. UDP-Glucuronosyltransferase (UGT) (cholic acid), EC 2.4.1.17
   cholate + UDP-glucuronate → UDP + Cholic acid-24glucuronide, CA-24G  (endoplasmic reticulum)
   Genes: V3C99_007540
   Evidence: PMID 10529008, 8244999, 21995321, 23756265

163. UDP-Glucuronosyltransferase (UGT) (chenodeoxycholic acid), EC 2.4.1.17
   chenodiol + UDP-glucuronate → UDP + Chenodeoxycholic acid-24glucuronide, CDCA-24G  (endoplasmic reticulum)
   Genes: V3C99_007540
   Evidence: PMID 17058234, 23756265, 25210150

164. UDP-Glucuronosyltransferase (UGT) ER (chenodeoxycholic acid), EC 2.4.1.17
   chenodiol + UDP-glucuronate → UDP + Chenodeoxycholic acid-3glucuronide, CDCA-3G  (endoplasmic reticulum)
   Genes: V3C99_007540
   Evidence: PMID 17058234, 23756265, 25210150, 16749861, 10529008

165. UDP-Glucuronosyltransferase (UGT) cytosolic (deoxycholic acid), EC 2.4.1.17
   3alpha,12alpha-dihydroxy-5beta-cholanate + UDP-glucuronate → UDP + Deoxycholic acid-24glucuronide, CDA-24G  (cytosol)
   Genes: V3C99_007540
   Evidence: PMID 23756265, 21995321

166. UDP-Glucuronosyltransferase (UGT) ER (deoxycholic acid), EC 2.4.1.17
   3alpha,12alpha-dihydroxy-5beta-cholanate + UDP-glucuronate → UDP + Deoxycholic acid-24glucuronide, CDA-24G  (endoplasmic reticulum)
   Genes: V3C99_007540
   Evidence: PMID 23756265, 21995321

167. UDP-Glucuronosyltransferase (UGT) cytosolic (deoxycholic acid), EC 2.4.1.17
   3alpha,12alpha-dihydroxy-5beta-cholanate + UDP-glucuronate → UDP + Deoxycholic acid-3glucuronide, CDA-3G  (cytosol)
   Genes: V3C99_007540
   Evidence: PMID 23756265, 21995321

168. UDP-Glucuronosyltransferase (UGT) ER (deoxycholic acid), EC 2.4.1.17
   3alpha,12alpha-dihydroxy-5beta-cholanate + UDP-glucuronate → UDP + Deoxycholic acid-3glucuronide, CDA-3G  (endoplasmic reticulum)
   Genes: V3C99_007540
   Evidence: PMID 23756265, 21995321

169. Deoxycholic acid sulfotransferase, EC 2.8.2.14
   3alpha,12alpha-dihydroxy-5beta-cholanate + PAPS → H+ + PAP + Deoxycholic acid 3-sulfate  (cytosol)
   Genes: V3C99_016452
   Evidence: PMID 16949895, 19131563, 25210150

170. Glycocholic acid sulfotransferase, EC 2.8.2.14
   glycocholate + PAPS → H+ + PAP + Glycocholic acid 3-sulfate  (cytosol)
   Genes: V3C99_016452
   Evidence: PMID 16949895, 19131563, 25210150

171. Glycochenodeoxycholic acid sulfotransferase, EC 2.8.2.14
   glycochenodeoxycholate + PAPS → H+ + PAP + Glycochenodeoxycholic acid 3-sulfate  (cytosol)
   Genes: V3C99_016452
   Evidence: PMID 16949895, 19131563, 25210150

172. UDP-Glucuronosyltransferase (UGT) (hyocholic acid), EC 2.4.1.17
   UDP-glucuronate + Hyocholic acid; gamma-Muricholate → UDP + Hyocholic acid-24glucuronide, HCA-24G  (endoplasmic reticulum)
   Genes: V3C99_007540
   Evidence: PMID 10529008, 8244999, 21995321, 23756265

173. UDP-Glucuronosyltransferase (UGT) ER (hyocholic acid), EC 2.4.1.17
   UDP-glucuronate + Hyocholic acid; gamma-Muricholate → UDP + Hyocholic acid-6glucuronide, HCA-6G  (endoplasmic reticulum)
   Genes: V3C99_007540
   Evidence: PMID 10529008, 8244999, 23756265

174. UDP-Glucuronosyltransferase (UGT) (hyodeoxycholic acid), EC 2.4.1.17
   UDP-glucuronate + hyodeoxycholate → H+ + UDP + Hyodeoxycholic acid-24glucuronide, HDCA-24G  (endoplasmic reticulum)
   Genes: V3C99_007540
   Evidence: PMID 10529008, 8244999, 21995321, 23756265

175. UDP-Glucuronosyltransferase (UGT) ER (hyodeoxycholic acid), EC 2.4.1.17
   UDP-glucuronate + hyodeoxycholate → H+ + UDP + Hyodeoxycholic acid-6glucuronide, HDCA-6G  (endoplasmic reticulum)
   Genes: V3C99_007540
   Evidence: PMID 10529008, 8244999, 23756265

176. UDP-Glucuronosyltransferase (UGT) cytosolic (lithocholic acid), EC 2.4.1.17
   lithocholate + UDP-glucuronate → UDP + Lithocholic acid-24glucuronide, CDCA-24G  (cytosol)
   Genes: V3C99_007540
   Evidence: PMID 17058234, 23756265, 25210150

177. UDP-Glucuronosyltransferase (UGT) ER (lithocholic acid), EC 2.4.1.17
   lithocholate + UDP-glucuronate → UDP + Lithocholic acid-24glucuronide, CDCA-24G  (endoplasmic reticulum)
   Genes: V3C99_007540
   Evidence: PMID 17058234, 23756265, 25210150

178. UDP-Glucuronosyltransferase (UGT) cytosolic (lithocholic acid), EC 2.4.1.17
   lithocholate + UDP-glucuronate → UDP + Lithocholic acid-3glucuronide, CDCA-3G  (cytosol)
   Genes: V3C99_007540
   Evidence: PMID 17058234, 23756265, 25210150, 16749861, 10529008, 21995321

179. UDP-Glucuronosyltransferase (UGT) ER (lithocholic acid), EC 2.4.1.17
   lithocholate + UDP-glucuronate → UDP + Lithocholic acid-3glucuronide, CDCA-3G  (endoplasmic reticulum)
   Genes: V3C99_007540
   Evidence: PMID 17058234, 23756265, 25210150, 16749861, 10529008, 21995321

180. Lithocholic acid sulfotransferase, EC 2.8.2.14
   lithocholate + PAPS → H+ + PAP + Lithocholic acid 3-sulfate  (cytosol)
   Genes: V3C99_016452
   Evidence: PMID 16949895, 19131563, 25210150

181. Taurocholic acid sulfotransferase, EC 2.8.2.14
   PAPS + taurocholate → H+ + PAP + Taurocholic acid 3-sulfate  (cytosol)
   Genes: V3C99_016452
   Evidence: PMID 16949895, 19131563, 25210150

182. Taurochenodeoxycholic acid 6alpha-hydroxylase, EC 1.14.13.97
   NADPH + O2 + taurochenodeoxycholate → H2O + NADP+ + Taurohyocholic acid; N-(3alpha,6alpha,7alpha-Trihydroxy-5beta-cholan-24-oyl)taurine  (cytosol)
   Genes: V3C99_014759 or V3C99_014761
   Evidence: PMID 10216279, 17263554

183. Taurochenodeoxycholic acid sulfotransferase, EC 2.8.2.14
   PAPS + taurochenodeoxycholate → H+ + PAP + Taurochenodeoxycholic acid 3-sulfate  (cytosol)
   Genes: V3C99_016452
   Evidence: PMID 16949895, 19131563, 25210150

184. Taurodeoxycholic acid sulfotransferase, EC 2.8.2.14
   PAPS + taurodeoxycholate → H+ + PAP + Taurodeoxycholic acid 3-sulfate  (cytosol)
   Genes: V3C99_016452
   Evidence: PMID 16949895, 19131563, 25210150

185. MAR10069
   deoxycholoyl-CoA + glycine → CoA + glycodeoxycholate  (cytosol)

186. MAR10080
   ATP + CoA + alpha-muricholic acid → AMP + PPi + alpha-muricholoyl-CoA  (cytosol)
   Evidence: PMID 17404808, 19498215

187. MAR10092
   H2O + alpha-muricholoyl-CoA → CoA + H+ + alpha-muricholic acid  (cytosol)
   Evidence: PMID 12810727, 6884990

188. MAR10094, EC 6.2.1.7
   ATP + CoA + beta-muricholic acid → AMP + PPi + beta-muricholoyl-CoA  (cytosol)
   Evidence: PMID 12810727, 6884990

189. MAR10095
   H2O + beta-muricholoyl-CoA → CoA + H+ + beta-muricholic acid  (cytosol)
   Evidence: PMID 12810727, 6884990

190. MAR10097, EC 6.2.1.7
   ATP + CoA + omega-muricholic acid → AMP + PPi + omega-muricholoyl-CoA  (cytosol)
   Evidence: PMID 12810727, 6884990

191. MAR10098
   H2O + omega-muricholoyl-CoA → CoA + H+ + omega-muricholic acid  (cytosol)
   Evidence: PMID 12810727, 6884990

192. MAR10105, EC 6.2.1.7
   ATP + CoA + hyocholic acid → AMP + PPi + hyocholoyl-CoA  (cytosol)
   Evidence: PMID 12810727, 6884990

193. MAR10106
   H2O + hyocholoyl-CoA → CoA + H+ + hyocholic acid  (cytosol)
   Evidence: PMID 12810727, 6884990

194. MAR10108
   glycine + hyocholoyl-CoA → CoA + H+ + glycohyocholic acid  (cytosol)
   Evidence: PMID 12810727, 6884990

195. MAR10111, EC 6.2.1.7
   ATP + CoA + dehydrocholic acid → AMP + PPi + dehydrocholoyl-CoA  (cytosol)
   Evidence: PMID 12810727, 6884990

196. MAR10112
   H2O + dehydrocholoyl-CoA → CoA + H+ + dehydrocholic acid  (cytosol)
   Evidence: PMID 12810727, 6884990

197. MAR10114
   glycine + dehydrocholoyl-CoA → CoA + H+ + glycodehydrocholic acid  (cytosol)
   Evidence: PMID 12810727, 6884990